EMBL GEMs Gemmatimonas phototrophica AP64: Methionine Metabolism
Organism: Gemmatimonas phototrophica AP64
22 reactions and 17 genes.
The model file names no subsystems; reactions are grouped by the subsystem or pathway that their identifiers have in BiGG, VMH, KEGG or MetaCyc, so a group may be only a fragment of its pathway.

- Acetyl-CoA + L-Homoserine <-> CoA + O Acetyl L homoserine in the cytosol. Homoserine O trans acetylase (EC 2.3.1.31), encoded by WP_043580698.1 or WP_053334116.1.
- Hydrogen sulfide + O Acetyl L homoserine -> Acetate + H+ + L-Homocysteine in the cytosol. O acetylhomoserine  thiol  lyase (EC 2.5.1.49), encoded by WP_043580656.1 or WP_043580698.1.
- S-Adenosyl-L-homocysteine + H2O <-> Adenosine + L-Homocysteine in the cytosol. Adenosylhomocysteinase (EC 3.3.1.1), encoded by WP_053334624.1.
- L-Homocysteine + L-Serine -> L-Cystathionine + H2O in the cytosol. Cystathionine beta synthase (EC 4.2.1.22), encoded by WP_053333834.1.
- L-Cystathionine + H2O -> 2-Oxobutanoate + L-Cysteine + Ammonium in the cytosol. Cystathionine g lyase (EC 4.4.1.1), encoded by WP_043580656.1 or WP_053333932.1.
- L-Cysteine + O Acetyl L homoserine -> Acetate + L-Cystathionine + H+ in the cytosol. Metb1 (EC 2.5.1.48), encoded by WP_043580656.1.
- L-Cystathionine + H2O -> L-Homocysteine + Ammonium + Pyruvate in the cytosol. Cystathionine b-lyase (EC 4.4.1.8), encoded by WP_043580656.1.
- S-Adenosyl-L-methionine + L-Homocysteine -> S-Adenosyl-L-homocysteine + H+ + L-Methionine in the cytosol. Homocysteine S-methyltransferase (EC 2.1.1.10), encoded by WP_043580079.1.
- S-Adenosyl-L-homocysteine + H2O -> Adenine + S-Ribosyl-L-homocysteine in the cytosol. S-adenosylhomocysteine nucleosidase (EC 3.2.2.9), encoded by WP_082821433.1 or WP_082821435.1.
- S-Adenosyl-L-methionine + Cytosine <-> S-Adenosyl-L-homocysteine + H+ + 5-Methylcytosine in the cytosol. Cytosine 5 methyltransferase (EC 2.1.1.37), no gene assigned.
- ATP + H2O + L-Methionine -> S-Adenosyl-L-methionine + Phosphate + Diphosphate in the cytosol. Methionine adenosyltransferase (EC 2.5.1.6), encoded by WP_026850562.1.
- H2O + L-Methionine -> 2-Oxobutanoate + Ammonium + Methanethiol in the cytosol. Methionine g lyase (EC 4.4.1.11), encoded by WP_026849535.1.
- Hydrogen peroxide + L-Methionine -> H2O + L-Methionine Sulfoxide in the cytosol. Methionine oxidation (spontaneous), spontaneous (no gene).
- L-Methionine Sulfoxide + Reduced thioredoxin -> H2O + L-Methionine + Oxidized thioredoxin in the cytosol. L-methionine-S-oxide reductase (EC 1.8.4.14), encoded by WP_026850991.1 or WP_043579324.1 or (WP_026850430.1 and WP_043579324.1) or (WP_043579324.1 and WP_053333742.1) or (WP_043579324.1 and WP_082821173.1).
- Hydrogen peroxide + L-Methionine -> H2O + L-methionine-R-sulfoxide in the cytosol. Methionine oxidation 2 (spontaneous), spontaneous (no gene).
- L-methionine-R-sulfoxide + Reduced thioredoxin -> H2O + L-Methionine + Oxidized thioredoxin in the cytosol. L-methionine-R-sulfoxide reductase (EC 1.8.4.14), encoded by WP_026850991.1.
- 5-Methyltetrahydrofolate + L-Homocysteine -> H+ + L-Methionine + 5,6,7,8-Tetrahydrofolate in the cytosol. Methionine synthase (EC 2.1.1.13), encoded by WP_026850214.1.
- 5-Methyltetrahydrofolate + L-Homocysteine -> L-Methionine + 5,6,7,8-Tetrahydrofolate in the cytosol. METS (EC 2.1.1.13), encoded by WP_026850214.1.
- L-Cysteine + O-Succinyl-L-homoserine -> L-Cystathionine + H+ + Succinate in the cytosol. O-succinylhomoserine lyase (L-cysteine) (EC 2.5.1.48), encoded by WP_043580656.1 or WP_043580698.1 or WP_053333932.1 or (WP_026849535.1 and WP_043580656.1).
- L-Homoserine + Succinyl-CoA -> CoA + O-Succinyl-L-homoserine in the cytosol. Homoserine O-succinyltransferase (EC 2.3.1.46), no gene assigned.
- Hydrogen sulfide + O-Succinyl-L-homoserine -> H+ + L-Homocysteine + Succinate in the cytosol. O-succinylhomoserine lyase (H2S) (EC 2.5.1.48), encoded by WP_043580656.1 or WP_043580698.1 or WP_053333932.1.
- H2O + O-Succinyl-L-homoserine -> 2-Oxobutanoate + H+ + Ammonium + Succinate in the cytosol. O succinylhomoserine lyase  elimination   reversible (EC 4.2.99.9), encoded by WP_043580656.1 or WP_053333932.1 or (WP_026849535.1 and WP_043580656.1).